Nitrate reduction (assimilation) in Paracoccus haeundaensis

Class: Nitrogen metabolism. Proteins placed by automatic annotation (unreviewed entries).

Other members. Genes: FHD67_04625 (A0A5C4R967)
